A KEGG organism pathway
Organism: Ochotona curzoniae (black-lipped pika) (Eukaryotes > Animals > Mammals > Lagomorpha)
The steps and any description are KEGG's general ones. This genome's genes are matched to them by orthology.

Interactions and regulation (reference wiring, genes placed by orthology):
- Key: -> activation, -| inhibition, => induced expression, =| repressed expression, --- binding, -+- dissociation, ..> indirect effect, -/- lost interaction, ... state change.
- HGS --- TSG101
- PPIA/121169102 [PPIA] --- TNPO3
- TNPO3 --- CPSF6/CPSF7
- CPSF6/CPSF7 --- TNPO3
- TNPO3 --- PPIA/121169102 [PPIA]
- RAN --- XPO1
- AFF4/121167523 [AFF4] --- CDK9/121167646 [CDK9]; CCNT2/CCNT1; MLLT3/MLLT1
- CDK9/121167646 [CDK9] phosphorylates NELFA/NELFB and SUPT4H1/SUPT5H

Genes:
- FURIN (121148542): (RefSeq) furin [K01349; EC 3.4.21.75]
- 121167646: cyclin-dependent kinase 9 [K02211; EC 2.7.11.22, 2.7.11.23]
- CDK9 (121172460): cyclin-dependent kinase 9 [K02211; EC 2.7.11.22, 2.7.11.23]
- PPIA (121145896): (RefSeq) peptidyl-prolyl cis-trans isomerase A [K03767; EC 5.2.1.8]
- 121169102: peptidyl-prolyl cis-trans isomerase A-like [K03767; EC 5.2.1.8]
- 121165650: C-C chemokine receptor type 5-like isoform X1 [K04180]
- CXCR4 (121150573): (RefSeq) C-X-C chemokine receptor type 4 [K04189]
- CREBBP (121151715): E1A/CREB-binding protein [K04498; EC 2.3.1.48]
- EP300 (121160642): histone acetyltransferase p300 isoform X1 [K04498; EC 2.3.1.48]
- 121167857: E1A/CREB-binding protein [K04498; EC 2.3.1.48]
- KAT2B (121144892): histone acetyltransferase [K06062; EC 2.3.1.48]
- 121166568: histone acetyltransferase [K06062; EC 2.3.1.48]
- KAT2A (121170197): histone acetyltransferase [K06062; EC 2.3.1.48]
- CD4 (121155459): (RefSeq) T-cell surface glycoprotein CD4 [K06454]
- BST2 (121163401): (RefSeq) bone marrow stromal antigen 2 [K06731]
- RAN (121160828): GTP-binding nuclear protein Ran isoform X1 [K07936]
- PIN1 (121160451): peptidyl-prolyl cis-trans isomerase NIMA-interacting 1 [K09578; EC 5.2.1.8]
- MAP1A (121148999): microtubule-associated protein 1 [K10429]
- MAP1B (121155619): microtubule-associated protein 1 [K10429]
- MAP1S (121163268): microtubule-associated protein 1 [K10429]
- SMARCB1 (121171791): SWI/SNF-related matrix-associated actin-dependent regulator of chromatin subfamily B member 1 [K11648]
- RANBP2 (121153070): E3 SUMO-protein ligase RanBP2 isoform X1 [K12172; EC 2.3.2.-]
- HGS (121162621): (RefSeq) hepatocyte growth factor-regulated tyrosine kinase substrate isoform X1 [K12182]
- TSG101 (121161839): (RefSeq) tumor susceptibility gene 101 protein isoform X1 [K12183]
- CHMP4A (121148557): (RefSeq) charged multivesicular body protein 4a [K12194]
- CHMP4B (121157399): (RefSeq) charged multivesicular body protein 4b isoform X1 [K12194]
- CHMP6 (121162455): (RefSeq) charged multivesicular body protein 6 [K12195]
- VPS4A (121157963): (RefSeq) vacuolar protein sorting-associated protein 4A [K12196]
- VPS4B (121159717): (RefSeq) vacuolar protein sorting-associated protein 4B [K12196]
- PDCD6IP (121145584): programmed cell death 6-interacting protein isoform X1 [K12200]
- XPO1 (121165012): exportin-1 isoform X1 [K14290]
- NUP153 (121147823): nuclear pore complex protein Nup153 isoform X1 [K14296]
- CPSF6 (121157595): (RefSeq) cleavage and polyadenylation specificity factor subunit 6 isoform X1 [K14398]
- CPSF7 (121157660): (RefSeq) cleavage and polyadenylation specificity factor subunit 7 isoform X1 [K14398]
- 121160665: interferon-induced GTP-binding protein Mx1-like [K14754]
- 121160666: interferon-induced GTP-binding protein Mx1-like [K14754]
- SUPT4H1 (121169879): (RefSeq) transcription elongation factor SPT4 [K15171]
- SUPT5H (121153653): (RefSeq) transcription elongation factor SPT5 isoform X1 [K15172]
- NELFA (121146835): negative elongation factor A [K15179]
- NELFB (121144882): negative elongation factor B [K15180]
- AFF4 (121150596): AF4/FMR2 family member 4 [K15185]
- 121167523: AF4/FMR2 family member 4 [K15185]
- MLLT3 (121144784): YEATS domain-containing protein 1/3 [K15187]
- MLLT1 (121163311): YEATS domain-containing protein 1/3 [K15187]
- CCNT2 (121150559): cyclin T [K15188]
- CCNT1 (121155227): cyclin T [K15188]
- TNPO3 (121170959): transportin-3 isoform X1 [K15436]
- BICD1 (121151035): (RefSeq) protein bicaudal D homolog 1 isoform X1 [K18739]
- BICD2 (121172420): (RefSeq) protein bicaudal D homolog 2 isoform X1 [K18739]
- 121160443: DNA dC->dU-editing enzyme APOBEC-3-like [K18750; EC 3.5.4.-]
- 121161678: DNA dC->dU-editing enzyme APOBEC-3A-like [K18750; EC 3.5.4.-]
- SAMHD1 (121157356): deoxynucleoside triphosphate triphosphohydrolase SAMHD1 [K22544; EC 3.1.5.-]
- SERINC5 (121160209): (RefSeq) serine incorporator 5 [K25655]
- SERINC3 (121157315): (RefSeq) serine incorporator 3 [K25661]
- FEZ1 (121154209): (RefSeq) fasciculation and elongation protein zeta-1 [K25663]
- MDFIC (121170673): MyoD family inhibitor domain-containing protein [K27688]

Name of this pathway: Viral life cycle - HIV-1 - Ochotona curzoniae (black-lipped pika)
KEGG pathway ocz03250
Class: Genetic Information Processing > Information processing in viruses
